Peptidoglycan recycling in Streptomyces liliifuscus

Class: Cell wall biogenesis. Proteins placed by automatic annotation (unreviewed entries).

Member: anhydro-N-acetylmuramic acid kinase (EC 2.7.1.170). Genes: anmK (JEQ17_09070, A0A7T7KV25)
  1,6-anhydro-N-acetyl-beta-muramate + ATP + H2O = N-acetyl-D-muramate 6-phosphate + ADP + H(+) [RHEA:24952]
